ADP-L-glycero-beta-D-manno-heptose biosynthesis in Klebsiella pneumoniae subsp. ozaenae

Class: Nucleotide-sugar biosynthesis. Proteins placed by automatic annotation (unreviewed entries).

Sub-pathway: ADP-L-glycero-beta-D-manno-heptose from D-glycero-beta-D-manno-heptose 7-phosphate
Step 4 of 4: ADP-glyceromanno-heptose 6-epimerase (EC 5.1.3.20). Genes: hldD (NCTC5050_03246, A0A377YYC3)
  ADP-D-glycero-beta-D-manno-heptose = ADP-L-glycero-beta-D-manno-heptose [RHEA:17577]
